Terpenoid backbone biosynthesis in Burkholderia phenoliruptrix BR3459a
Subsystem of Path2Models BMID000000142767, a genome-scale metabolic model of Burkholderia phenoliruptrix BR3459a. It holds 16 reactions and 18 genes.
The model assigns no subsystems; reactions are grouped by the KEGG pathway of their KEGG reaction, so a group may be only a fragment of its pathway. Arrows are two-way because the pipeline did not curate directions.

- CoA + acetoacetyl-CoA(4-) ⇌ 2 acetyl-CoA(4-) in the intracellular. Acetyl-CoA:acetyl-CoA C-acetyltransferase (EC 2.3.1.16, 2.3.1.9), encoded by BUPH_01938 or BUPH_02202 or BUPH_02258 or BUPH_02263 or BUPH_02481 or BUPH_04089.
- H(+) + pyruvate + D-glyceraldehyde 3-phosphate ⇌ CO(2) + 1-deoxy-D-xylulose 5-phosphate(2-) in the intracellular. 1-Deoxy-D-xylulose-5-phosphate pyruvate-lyase (carboxylating) (EC 2.2.1.7), encoded by BUPH_01519.
- H(+) + NADPH + 1-deoxy-D-xylulose 5-phosphate(2-) ⇌ 2-C-methyl-D-erythritol 4-phosphate(2-) + NADP(+) in the intracellular. 1-Deoxy-D-xylulose-5-phosphate isomeroreductase (EC 1.1.1.267), encoded by BUPH_02728.
- H(+) + diphosphate(3-) + 4-CDP-2-C-methyl-D-erythritol(2-) ⇌ H(+) + 2-C-methyl-D-erythritol 4-phosphate(2-) + CTP(3-) in the intracellular. CTP: 2-C-Methyl-D-erythritol 4-phosphate cytidylyltransferase (EC 2.7.7.60), encoded by BUPH_02236.
- Dimethylallyl diphosphate + H2O + NADP(+) ⇌ H(+) + NADPH + 1-hydroxy-2-methyl-2-(E)-butenyl 4-diphosphate in the intracellular. dimethyallyl diphosphate:NADP+ oxidoreductase (EC 1.17.1.2), encoded by BUPH_01318 or BUPH_03330.
- H(+) + 2-C-methyl-D-erythritol 2,4-cyclic diphosphate(2-) + 2 reduced ferredoxin ⇌ 2 oxidized ferredoxin + H2O + 1-hydroxy-2-methyl-2-(E)-butenyl 4-diphosphate in the intracellular. (E)-4-hydroxy-3-methylbut-2-en-1-yl-diphosphate:oxidized ferredoxin oxidoreductase (hydrating) (EC 1.17.7.1), encoded by BUPH_02828.
- Dimethylallyl diphosphate + H2O + NAD(+) ⇌ H(+) + NADH(2-) + 1-hydroxy-2-methyl-2-(E)-butenyl 4-diphosphate in the intracellular. R08210 (EC 1.17.1.2), encoded by BUPH_01318 or BUPH_03330.
- H2O + NADP(+) + Isopentenyl diphosphate ⇌ H(+) + NADPH + 1-hydroxy-2-methyl-2-(E)-butenyl 4-diphosphate in the intracellular. isopentenyl-diphosphate:NAD(P)+ oxidoreductase (EC 1.17.1.2), encoded by BUPH_01318 or BUPH_03330.
- H2O + NAD(+) + Isopentenyl diphosphate ⇌ H(+) + NADH(2-) + 1-hydroxy-2-methyl-2-(E)-butenyl 4-diphosphate in the intracellular. isopentenyl-diphosphate:NAD+ oxidoreductase (EC 1.17.1.2), encoded by BUPH_01318 or BUPH_03330.
- H(+) + 4-CDP-2-C-methyl-D-erythritol 2-phosphate + ADP ⇌ 4-CDP-2-C-methyl-D-erythritol(2-) + ATP in the intracellular. ATP:4-(Cytidine 5'-diphospho)-2-C-methyl-D-erythritol 2-phosphotransferase (EC 2.7.1.148), encoded by BUPH_04199.
- 4-CDP-2-C-methyl-D-erythritol 2-phosphate ⇌ 2-C-methyl-D-erythritol 2,4-cyclic diphosphate(2-) + CMP in the intracellular. 2-Phospho-4-(cytidine 5'-diphospho)-2-C-methyl-D-erythritol CMP-lyase (cyclizing) (EC 4.6.1.12), encoded by BUPH_02235.
- Dimethylallyl diphosphate + Isopentenyl diphosphate ⇌ Geranyl diphosphate + diphosphate(3-) in the intracellular. GPPSYN-RXN (EC 2.5.1.1, 2.5.1.10, 2.5.1.29), encoded by BUPH_01518.
- Geranyl diphosphate + Isopentenyl diphosphate ⇌ diphosphate(3-) + Farnesyl diphosphate in the intracellular. Geranyl-diphosphate:isopentenyl-diphosphate geranyltrans-transferase (EC 2.5.1.1, 2.5.1.10, 2.5.1.29), encoded by BUPH_01518.
- Farnesyl diphosphate + 8 Isopentenyl diphosphate ⇌ 8 diphosphate(3-) + Undecaprenyl diphosphate in the intracellular. (2E,6E)-farnesyl-diphosphate:isopentenyl-diphosphate cistransferase (adding 8 isopentenyl units) (EC 2.5.1.31), encoded by BUPH_02730.
- Farnesyl diphosphate + 5 Isopentenyl diphosphate ⇌ 5 diphosphate(3-) + all-trans-Octaprenyl diphosphate in the intracellular. (2E,6E)-farnesyl-diphosphate:isopentenyl-diphosphate farnesyltranstransferase (adding 5 isopentenyl units) (EC 2.5.1.90), encoded by BUPH_03618.
- H2O + S-Farnesyl protein ⇌ a peptide + Protein C-terminal S-farnesyl-L-cysteine in the intracellular. CAAX protease (EC 3.4.22.-, 3.4.24.84), encoded by BUPH_03171.